Glyoxylate cycle in Acinetobacter ursingii ANC 3649

Class: Carbohydrate metabolism. Proteins placed by automatic annotation (unreviewed entries).

Sub-pathway: (S)-malate from isocitrate
Step 2 of 2: malate synthase (EC 2.3.3.9). Genes: glcB (F942_02052, N9DET2)
  glyoxylate + acetyl-CoA + H2O = (S)-malate + CoA + H(+) [RHEA:18181]
